# Photosynthesis > photophosphorylation > photosystem II > assembly > assembly factor (PsbN)

Organism: Spirodela polyrhiza
Source: MapMan bin assignment (PLAZA 5.0)

Genes assigned to this bin (1):
- Spipo0G0186400

Identifier: 1.1.1.3.21
Parent bin: Photosynthesis > photophosphorylation > photosystem II > assembly
